Aromatic Compound degradation in Nitrospira sp.
Subsystem of Nitrospira sp. isolate NOB03 (Dengtongchu/Genome-metabolic-model), a genome-scale metabolic model of Nitrospira sp.. It holds 10 reactions and 4 genes.
The model file names no subsystems; reactions are grouped by the subsystem or pathway that their identifiers have in BiGG, VMH, KEGG or MetaCyc, so a group may be only a fragment of its pathway.

1. Benzyl alcohol dehydrogenase, EC 1.1.1.1, 1.1.1.21, 1.1.1.90
   Benzyl alcohol + Nicotinamide adenine dinucleotide <=> Benzaldehyde + H+ + Nicotinamide adenine dinucleotide - reduced  (cytosol)

2. Benzaldehyde dehydrogenase, EC 1.2.1.28, 1.2.1.29
   Benzaldehyde + H2O + Nicotinamide adenine dinucleotide <=> Benzoate + 2 H+ + Nicotinamide adenine dinucleotide - reduced  (cytosol)

3. Benzoate CoA ligase, EC 6.2.1.25
   ATP + Benzoate + Coenzyme A + 4 H+ => AMP + Benzoyl-CoA + Diphosphate  (cytosol)

4. Benzoylsuccinyl-CoA thiolase
   Coenzyme A + 4 H+ + O-Succinylbenzoyl-CoA <=> Benzoyl-CoA + Succinyl-CoA  (cytosol)

5. Benzylsuccinate CoA-transferase, EC 2.8.3.15
   Benzylsuccinate + Succinyl-CoA <=> Benzylsuccinyl-CoA + Succinate  (cytosol)

6. Benzylsuccinyl-CoA dehydrogenase
   Benzylsuccinyl-CoA + Flavin adenine dinucleotide oxidized <=> Flavin adenine dinucleotide reduced + E-Phenylitaconyl-CoA  (cytosol)

7. Phenylitaconyl-CoA hydratase, EC 4.2.1.-
   H2O + E-Phenylitaconyl-CoA <=> (Hydroxymethylphenyl)succinyl-CoA  (cytosol)

8. 2-[hydroxy(phenyl)methyl]-succinyl-CoA dehydrogenase
   (Hydroxymethylphenyl)succinyl-CoA + Nicotinamide adenine dinucleotide <=> H+ + Nicotinamide adenine dinucleotide - reduced + O-Succinylbenzoyl-CoA  (cytosol)
   Genes: MEX5218809_1

9. Benzylsuccinate synthase, EC 4.1.99.11
   Fumarate + Toluene <=> Benzylsuccinate  (cytosol)

10. P-cresol methylhydroxylase / 4-hydroxybenzyl alcohol dehydrogenase(membrane bound, enzyme)
   4-Hydroxy-benzyl alcohol [periplasm] + Menaquinone 8 [cytosol] => 4-Hydroxybenzaldehyde [periplasm] + Menaquinol 8 [cytosol]
   Genes: MEX5218954_1 and MEX5219560_1 and MEX5219563_1

Genes: MEX5218809_1, MEX5218954_1, MEX5219560_1, MEX5219563_1